A KEGG organism pathway
Organism: Mycoplasma putrefaciens KS1 (Prokaryotes > Bacteria > Mycoplasmatota > Mycoplasma)
Projected from a reference pathway through KEGG orthologs, so not all of it need apply to this organism.

[Reaction sequence 1]
(1) Pyruvate + Thiamin diphosphate => 2-(alpha-Hydroxyethyl)thiamine diphosphate. Pyruvate + Thiamin diphosphate <=> 2-(alpha-Hydroxyethyl)thiamine diphosphate + CO2 (R00014, EC 1.2.4.1). Catalysed by pyruvate dehydrogenase E1 component subunit alpha: pdhA (MPUT_0559); pyruvate dehydrogenase E1 component subunit beta: pdhB (MPUT_0558).
(2) 2-(alpha-Hydroxyethyl)thiamine diphosphate + Enzyme N6-(lipoyl)lysine <=> [Dihydrolipoyllysine-residue acetyltransferase] S-acetyldihydrolipoyllysine + Thiamin diphosphate (R03270, EC 1.2.4.1). Catalysed by pyruvate dehydrogenase E1 component subunit alpha: pdhA; pyruvate dehydrogenase E1 component subunit beta: pdhB.
(3) [Dihydrolipoyllysine-residue acetyltransferase] S-acetyldihydrolipoyllysine <=> Acetyl-CoA + Enzyme N6-(dihydrolipoyl)lysine. Acetyl-CoA + Enzyme N6-(dihydrolipoyl)lysine <=> CoA + [Dihydrolipoyllysine-residue acetyltransferase] S-acetyldihydrolipoyllysine (R02569, EC 2.3.1.12). Catalysed by pyruvate dehydrogenase E2 component (dihydrolipoyllysine-residue acetyltransferase): pdhC (MPUT_0557).
- Alternative to steps 1-3: Pyruvate => Acetyl-CoA. Pyruvate + CoA + NAD+ <=> Acetyl-CoA + CO2 + NADH + H+ (R00209, EC 1.2.1.104). Catalysed by pyruvate dehydrogenase E1 component subunit alpha: pdhA; pyruvate dehydrogenase E1 component subunit beta: pdhB; dihydrolipoyl dehydrogenase: pdhD (MPUT_0556), MPUT_0564; pyruvate dehydrogenase E2 component (dihydrolipoyllysine-residue acetyltransferase): pdhC.
(4) Enzyme N6-(dihydrolipoyl)lysine <=> Enzyme N6-(lipoyl)lysine. Enzyme N6-(dihydrolipoyl)lysine + NAD+ <=> Enzyme N6-(lipoyl)lysine + NADH + H+ (R07618, EC 1.8.1.4). Catalysed by dihydrolipoyl dehydrogenase: pdhD, MPUT_0564.

[Reaction sequence 2]
(1) Acetyl-CoA <=> Acetyl phosphate. Acetyl-CoA + Orthophosphate <=> CoA + Acetyl phosphate (R00230, EC 2.3.1.8). Catalysed by phosphate acetyltransferase: pta (MPUT_0555).
(2) Acetyl phosphate <=> Acetate. ATP + Acetate <=> ADP + Acetyl phosphate (R00315, EC 2.7.2.1). Catalysed by acetate kinase: ackA (MPUT_0554).

[Further reactions]
- Phosphoenolpyruvate => Pyruvate. ATP + Pyruvate <=> ADP + Phosphoenolpyruvate (R00200, EC 2.7.1.40). Catalysed by pyruvate kinase: pyk (MPUT_0567).
- Phosphoenolpyruvate => Pyruvate. Nucleoside triphosphate + Pyruvate <=> NDP + Phosphoenolpyruvate (R02320, EC 2.7.1.40). Catalysed by pyruvate kinase: pyk.
- (S)-Lactate <=> Pyruvate. (S)-Lactate + NAD+ <=> Pyruvate + NADH + H+ (R00703, EC 1.1.1.27). Catalysed by L-lactate dehydrogenase: ldh (MPUT_0032).
- Ethanol <=> Acetaldehyde. Ethanol + NAD+ <=> Acetaldehyde + NADH + H+ (R00754, EC 1.1.1.1). Catalysed by alcohol dehydrogenase, propanol-preferring: adh (MPUT_0517).

Name of this pathway: Pyruvate metabolism - Mycoplasma putrefaciens KS1
KEGG pathway mpf00620
Class: Metabolism > Carbohydrate metabolism

[Modules complete in this genome]
- Phosphate acetyltransferase-acetate kinase pathway, acetyl-CoA => acetate (M00579)
- Pyruvate oxidation, pyruvate => acetyl-CoA (M00307)
